Protein homeostasis > ubiquitin-proteasome system > ubiquitin-fold protein conjugation > Cullin-based ubiquitylation complexes > CUL3-BTB E3 ubiquitin ligase complexes > BTB/POZ substrate adaptor activities > substate adaptor (BT)
Allium sativum, MapMan bin assignment (PLAZA 5.0)

Identifier: 19.2.2.8.2.2.4
Parent bin: Protein homeostasis > ubiquitin-proteasome system > ubiquitin-fold protein conjugation > Cullin-based ubiquitylation complexes > CUL3-BTB E3 ubiquitin ligase complexes > BTB/POZ substrate adaptor activities

Genes assigned to this bin (16):
Asa0G03827 Asa0G04282 Asa0G05468 Asa1G00398 Asa1G04826 Asa4G03116 Asa4G03524 Asa4G06214 Asa7G03957 Asa7G03958 Asa7G04379 Asa7G04398 Asa7G04399 Asa7G04401 Asa7G04402 Asa7G04403
